Quorum sensing - Brevibacillus composti
KEGG pathway bcop02024
Organism: Brevibacillus composti (Prokaryotes > Bacteria > Bacilli > Brevibacillus)
Genes are placed on KEGG's reference pathway by orthology. The organism may not use every step.
Class: Cellular Processes > Cellular community - prokaryotes

Interactions and regulation (reference wiring, genes placed by orthology):
Key: -> activation, -| inhibition, => induced expression, =| repressed expression, --- binding, -+- dissociation, ..> indirect effect, -/- lost interaction, ... state change.
JD108_20870 [spo0F] -> spo0A (phosphorylation)
JD108_15410 [spo0B] -> spo0A (phosphorylation)

Genes:
hfq (JD108_10425): RNA chaperone Hfq [K03666]
trpE (JD108_12380): anthranilate synthase component I [K01657; EC 4.1.3.27]
JD108_03590: response regulator [K07667]
JD108_03060: ABC transporter substrate-binding protein [K02055]
JD108_03075: ABC transporter permease [K02053]
JD108_03070: ABC transporter permease [K02054]
JD108_03065: ABC transporter ATP-binding protein [K02052]
JD108_19625: branched-chain amino acid ABC transporter substrate-binding protein [K01999]
JD108_21580: ABC transporter substrate-binding protein [K01999]
JD108_03085: branched-chain amino acid ABC transporter substrate-binding protein [K01999]
JD108_05400: branched-chain amino acid ABC transporter substrate-binding protein [K01999]
JD108_08970: substrate-binding domain-containing protein [K01999]
JD108_10225: ABC transporter substrate-binding protein [K01999]
JD108_21600: branched-chain amino acid ABC transporter permease [K01997]
JD108_03020: branched-chain amino acid ABC transporter permease [K01997]
JD108_08985: branched-chain amino acid ABC transporter permease [K01997]
JD108_10230: branched-chain amino acid ABC transporter permease [K01997]
JD108_21595: branched-chain amino acid ABC transporter permease [K01998]
JD108_03025: branched-chain amino acid ABC transporter permease [K01998]
JD108_08990: branched-chain amino acid ABC transporter permease [K01998]
JD108_10235: branched-chain amino acid ABC transporter ATP-binding protein/permease [K01995]
JD108_21590: ABC transporter ATP-binding protein [K01995]
JD108_03030: ABC transporter ATP-binding protein [K01995]
JD108_08975: ABC transporter ATP-binding protein [K01995]
JD108_21585: ABC transporter ATP-binding protein [K01996]
JD108_03035: ABC transporter ATP-binding protein [K01996]
JD108_08980: ABC transporter ATP-binding protein [K01996]
JD108_10240: ABC transporter ATP-binding protein [K01996]
JD108_16055: long-chain fatty acid--CoA ligase [K01897; EC 6.2.1.3]
JD108_05375: long-chain fatty acid--CoA ligase [K01897; EC 6.2.1.3]
ribD (JD108_04860): bifunctional diaminohydroxyphosphoribosylaminopyrimidine deaminase/5-amino-6-(5-phosphoribosylamino)uracil reductase RibD [K11752; EC 3.5.4.26, 1.1.1.193]
JD108_19840: accessory gene regulator B family protein [K07813]
JD108_12915: peptide ABC transporter substrate-binding protein [K15580]
JD108_14580: peptide ABC transporter substrate-binding protein [K15580]
JD108_17140: peptide ABC transporter substrate-binding protein [K15580]
JD108_02410: peptide ABC transporter substrate-binding protein [K15580]
JD108_02420: peptide ABC transporter substrate-binding protein [K15580]
JD108_02430: peptide ABC transporter substrate-binding protein [K15580]
JD108_08060: peptide ABC transporter substrate-binding protein [K15580]
JD108_15750: ABC transporter permease [K15581]
JD108_12910: ABC transporter permease [K15581]
JD108_08065: ABC transporter permease [K15581]
JD108_15745: ABC transporter permease [K15582]
JD108_12905: ABC transporter permease [K15582]
JD108_08070: ABC transporter permease [K15582]
JD108_12900: ABC transporter ATP-binding protein [K15583]
JD108_15740: ABC transporter ATP-binding protein [K15583]
JD108_08075: ABC transporter ATP-binding protein [K15583]
JD108_12895: ATP-binding cassette domain-containing protein [K10823]
JD108_15735: ATP-binding cassette domain-containing protein [K10823]
JD108_17410: ABC transporter ATP-binding protein [K10823]
JD108_14435: ABC transporter substrate-binding protein [K02035]
JD108_17390: ABC transporter substrate-binding protein [K02035]
JD108_06195: ABC transporter substrate-binding protein [K02035]
JD108_10760: ABC transporter substrate-binding protein [K02035]
JD108_11685: ABC transporter substrate-binding protein [K02035]
JD108_14430: ABC transporter permease [K02033]
JD108_15975: ABC transporter permease subunit [K02033]
JD108_17395: ABC transporter permease [K02033]
JD108_06200: ABC transporter permease [K02033]
JD108_10765: ABC transporter permease [K02033]
JD108_11690: ABC transporter permease [K02033]
JD108_14425: ABC transporter permease [K02034]
JD108_15970: ABC transporter permease [K02034]
JD108_17400: ABC transporter permease subunit [K02034]
JD108_06205: ABC transporter permease [K02034]
JD108_10770: ABC transporter permease [K02034]
JD108_11695: ABC transporter permease [K02034]
JD108_14445: ABC transporter ATP-binding protein [K02031]
JD108_17405: ABC transporter ATP-binding protein [K02031]
JD108_06220: ABC transporter ATP-binding protein [K02031]
JD108_10775: ABC transporter ATP-binding protein [K02031]
JD108_11700: ABC transporter ATP-binding protein [K02031]
JD108_14440: dipeptide ABC transporter ATP-binding protein [K02032]
JD108_06225: dipeptide ABC transporter ATP-binding protein [K02032]
JD108_10780: dipeptide ABC transporter ATP-binding protein [K02032]
JD108_11705: ATP-binding cassette domain-containing protein [K02032]
yidC (JD108_22090): membrane protein insertase YidC [K03217]
secD (JD108_15265): protein translocase subunit SecD [K12257]
secE (JD108_01255): preprotein translocase subunit SecE [K03073]
secG (JD108_19535): preprotein translocase subunit SecG [K03075]
secY (JD108_01465): preprotein translocase subunit SecY [K03076]
yajC (JD108_15295): preprotein translocase subunit YajC [K03210]
secA2 (JD108_20000): accessory Sec system translocase SecA2 [K03070; EC 7.4.2.8]
ftsY (JD108_09570): signal recognition particle-docking protein FtsY [K03110]
ffh (JD108_09605): signal recognition particle protein [K03106; EC 3.6.5.4]
JD108_20160: response regulator transcription factor [K07692]
JD108_20870: response regulator [K02490]
JD108_15410: Spo0B domain-containing protein [K06375; EC 2.7.-.-]
spo0A (JD108_13110): sporulation transcription factor Spo0A [K07699]
JD108_19995: S8 family serine peptidase [K20486; EC 3.4.21.-]
JD108_05380: S8 family serine peptidase [K20486; EC 3.4.21.-]
